MapMan bin: RNA processing > RNA modification > mRNA methylation > adenosine N6-methylation
Species: Eucalyptus grandis
Database: MapMan bin assignment (PLAZA 5.0)
Identifier: 16.5.8.1
Parent bin: RNA processing > RNA modification > mRNA methylation
Child terms with annotated genes: RNA processing > RNA modification > mRNA methylation > adenosine N6-methylation > adenosine N6-methyltransferase complex (5); RNA processing > RNA modification > mRNA methylation > adenosine N6-methylation > E3 ubiquitin ligase (HAKAI) (1)

RNA processing > RNA modification > mRNA methylation > adenosine N6-methylation > adenosine N6-methyltransferase complex (5):
- LOC104417817 (FKBP12-interacting protein of 37 kDa)
- LOC104434002 (FKBP12-interacting protein of 37 kDa)
- LOC104438078 (N6-adenosine-methyltransferase non-catalytic subunit MTB)
- LOC104441622 (N6-adenosine-methyltransferase MT-A70-like)
- LOC104446931 (protein virilizer homolog)

RNA processing > RNA modification > mRNA methylation > adenosine N6-methylation > E3 ubiquitin ligase (HAKAI) (1):
LOC104435456
